Organism: Nocardia mangyaensis. Proteins placed by automatic annotation (unreviewed entries).

Sub-pathway: UDP from UMP (UMPK route)
Step 1 of 1: UMP kinase (EC 2.7.4.22). Genes: pyrH (BOX37_21515, A0A1J0VVN4)
  UMP + ATP = UDP + ADP [RHEA:24400]

Sub-pathway: CTP from UDP
Step 2 of 2: CTP synthase (glutamine hydrolyzing) (EC 6.3.4.2). Genes: pyrG (BOX37_10315, A0A1J0VQI1)
  UTP + L-glutamine + ATP + H2O = CTP + L-glutamate + ADP + phosphate + 2 H(+) [RHEA:26426]
  L-glutamine + H2O = L-glutamate + NH4(+) [RHEA:15889]
  UTP + NH4(+) + ATP = CTP + ADP + phosphate + 2 H(+) [RHEA:16597]

Pathway: CTP biosynthesis via de novo pathway (pyrimidine metabolism) in Nocardia mangyaensis.
